Organism: Micromonas commoda
Source: MapMan bin assignment (PLAZA 5.0)

Genes assigned to this bin (1):
- MCO16G398

MapMan bin: Protein homeostasis > ubiquitin-proteasome system > ubiquitin-fold protein deconjugation > RUB deconjugation > COP9 signalosome complex > component CSN7
Identifier: 19.2.3.3.1.7
Parent bin: Protein homeostasis > ubiquitin-proteasome system > ubiquitin-fold protein deconjugation > RUB deconjugation > COP9 signalosome complex
